Pathway: Selenocompound metabolism - Chryseobacterium piperi
KEGG pathway cpip00450
Organism: Chryseobacterium piperi (Prokaryotes > Bacteria > Bacteroidota > Chryseobacterium)
Genes are placed on KEGG's reference pathway by orthology. The organism may not use every step.
Class: Metabolism > Metabolism of other amino acids

Reactions:
* L-Selenocysteine => L-Alanine + Hydrogen selenide. L-Selenocysteine + Reduced acceptor <=> Hydrogen selenide + L-Alanine + Acceptor (R03599, EC 4.4.1.16). Catalysed by cysteine desulfurase / selenocysteine lyase: CJF12_13525.
* Selenate => Adenylyl selenate. ATP + Selenate <=> Diphosphate + Adenylyl selenate (R04929, EC 2.7.7.4). Catalysed by sulfate adenylyltransferase subunit 1: CJF12_03775; sulfate adenylyltransferase subunit 2: CJF12_03780.
* Se-Methyl-L-selenocysteine => Methaneselenol. Se-Methyl-L-selenocysteine + H2O <=> Pyruvate + Ammonia + Methaneselenol (R09366, EC 4.4.1.1). Catalysed by cystathionine gamma-lyase: CJF12_19595.
* L-Selenocystathionine => Selenohomocysteine. L-Selenocystathionine + H2O <=> Selenohomocysteine + Ammonia + Pyruvate (R04941, EC 4.4.1.13). Catalysed by cysteine-S-conjugate beta-lyase: CJF12_06040.
* Selenohomocysteine => L-Selenomethionine. Selenohomocysteine + 5-Methyltetrahydropteroyltri-L-glutamate <=> L-Selenomethionine + Tetrahydropteroyltri-L-glutamate (R09365, EC 2.1.1.13, 2.1.1.14). Catalysed by 5-methyltetrahydrofolate--homocysteine methyltransferase: metH (CJF12_11845), CJF12_11855; 5-methyltetrahydropteroyltriglutamate--homocysteine methyltransferase: CJF12_02775.
* L-Selenomethionine => Methaneselenol. L-Selenomethionine + H2O <=> Methaneselenol + Ammonia + 2-Oxobutanoate (R04770, EC 4.4.1.1, 4.4.1.11). Catalysed by cystathionine gamma-lyase: CJF12_19595; methionine-gamma-lyase: CJF12_08015.
* L-Selenomethionine => Selenomethionyl-tRNA(Met). ATP + L-Selenomethionine + tRNA(Met) <=> AMP + Diphosphate + Selenomethionyl-tRNA(Met) (R04773, EC 6.1.1.10). Catalysed by methionyl-tRNA synthetase: CJF12_07095.
* Selenite => Hydrogen selenide. Hydrogen selenide + 3 NADP+ + 3 H2O <=> Selenite + 3 NADPH + 5 H+ (R03596, EC 1.8.1.9). Catalysed by thioredoxin reductase (NADPH): trxB (CJF12_06625), CJF12_09785.
* Methylselenic acid => Methaneselenol. 2 NADPH + 2 H+ + Methylselenic acid <=> 2 NADP+ + 2 H2O + Methaneselenol (R09372, EC 1.8.1.9). Catalysed by thioredoxin reductase (NADPH): trxB, CJF12_09785.
